EMBL GEMs Oceanobacillus rekensis PT 11: Transport, Outer Membrane
Organism: Oceanobacillus rekensis PT 11
20 reactions and 2 genes.
The model file names no subsystems; reactions are grouped by the subsystem or pathway that their identifiers have in BiGG, VMH, KEGG or MetaCyc, so a group may be only a fragment of its pathway.

1. Ketogluconate transport via diffusion  extracellular to periplasm
   2-Dehydro-D-gluconate [extracellular space] <-> 2-Dehydro-D-gluconate [periplasm]

2. 3-methylbutanoic acid transport via diffusion (extracellular to periplasm)
   3-Methylbutanoic acid [extracellular space] <-> 3-Methylbutanoic acid [periplasm]
   Genes: WP_087972225.1

3. Adenosine transport via diffusion (extracellular to periplasm)
   Adenosine [extracellular space] <-> Adenosine [periplasm]

4. Butanol transport via diffusion (extracellular to periplasm)
   Butanol [extracellular space] <-> Butanol [periplasm]
   Genes: WP_087972225.1

5. Benzoate transport via diffusion (extracellular to periplasm)
   Benzoate [extracellular space] <-> Benzoate [periplasm]
   Genes: WP_087972225.1

6. Deoxyadenosine transport via diffusion (extracellular to periplasm)
   Deoxyadenosine [extracellular space] <-> Deoxyadenosine [periplasm]

7. Deoxycytidine transport via diffusion (extracellular to periplasm)
   Deoxycytidine [extracellular space] <-> Deoxycytidine [periplasm]

8. Deoxyuridine transport via diffusion (extracellular to periplasm)
   Deoxyuridine [extracellular space] <-> Deoxyuridine [periplasm]

9. Guanine transport via diffusion (extracellular to periplasm)
   Guanine [extracellular space] <-> Guanine [periplasm]
   Genes: WP_087972225.1

10. Hexadecanoate transport via facilitated irreversible diffusion (extracellular to periplasm)
   Hexadecanoate (n-C16:0) [extracellular space] -> Hexadecanoate (n-C16:0) [periplasm]

11. Hexadecenoate transport via facilitated irreversible diffusion (extracellular to periplasm)
   Hexadecenoate (n-C16:1) [extracellular space] -> Hexadecenoate (n-C16:1) [periplasm]

12. 4-hydroxyphenylacetate transport via diffusion (extracellular to periplasm)
   4-Hydroxyphenylacetate [extracellular space] <-> 4-Hydroxyphenylacetate [periplasm]
   Genes: WP_087972315.1

13. Octadecanoate transport via facilitated irreversible diffusion (extracellular to periplasm)
   Octadecanoate (n-C18:0) [extracellular space] -> Octadecanoate (n-C18:0) [periplasm]

14. Oxalate:Formate antiporter (extracellular to periplasm)
   Oxalate [extracellular space] <-> Oxalate [periplasm]
   Genes: WP_087972225.1

15. Protoheme transport irreversible out via diffusion (periplasm to extracellular)
   Protoheme [periplasm] -> Protoheme [extracellular space]

16. P Xylt1
   P-methyltoluene [extracellular space] <-> P-methyltoluene [periplasm]

17. Toluene  outer membrane porin transport
   Toluene [extracellular space] <-> Toluene [periplasm]
   Genes: WP_087972225.1

18. Tetradecanoate transport via facilitated irreversible diffusion (extracellular to periplasm)
   Tetradecanoate (n-C14:0) [extracellular space] -> Tetradecanoate (n-C14:0) [periplasm]

19. Tetradecenoate transport via facilitated irreversible diffusion (extracellular to periplasm)
   Tetradecenoate (n-C14:1) [extracellular space] -> Tetradecenoate (n-C14:1) [periplasm]

20. Uridine transport via diffusion (extracellular to periplasm)
   Uridine [extracellular space] <-> Uridine [periplasm]